glycine cleavage

Organism: Bacillus subtilis 168
Source: BsubCyc 2.6
This pathway was predicted computationally in this organism.

Identifier: GLYCLEAV-PWY
Synonyms: glycine cleavage system; glycine decarboxylase complex; gcv system; glycine cleavage complex
Pathway class: Glycine Degradation
Key reactions: GCVP-RXN
Evidence: computational

Reaction steps:
1. a [glycine-cleavage complex H protein] N6-[(R)-lipoyl]-L-lysine + glycine <=> a [glycine-cleavage complex H protein] N6-aminomethyldihydrolipoyl-L-lysine + CO2 (EC 1.4.4.2)
   enzyme: glycine decarboxylase, encoded by gcvPB (BSU24550) + gcvPA (BSU24560)
   follows step 3
2. a [glycine-cleavage complex H protein] N6-aminomethyldihydrolipoyl-L-lysine + tetrahydrofolate <=> a [glycine-cleavage complex H protein] N6-dihydrolipoyl-L-lysine + 5,10-methylenetetrahydrofolate + ammonium (EC 2.1.2.10)
   enzyme: aminomethyltransferase (glycine cleavage system protein T), encoded by gcvT (BSU24570)
3. a [glycine-cleavage complex H protein] N6-dihydrolipoyl-L-lysine + NAD+ <=> a [glycine-cleavage complex H protein] N6-[(R)-lipoyl]-L-lysine + NADH + H+ (EC 1.8.1.4)
   enzyme: acetoin dehydrogenase E3 component (dihydrolipoamide dehydrogenase), encoded by acoL (BSU08090)
   enzyme: branched-chain alpha-keto acid dehydrogenase E3 subunit (dihydrolipoamide dehydrogenase), encoded by lpdV (BSU24060)

Genes (6): gcvPB, gcvPA, gcvT, acoL, lpdV, pdhD
